Organism: Agrobacterium albertimagni AOL15. Proteins placed by automatic annotation (unreviewed entries).

Sub-pathway: (S)-tetrahydrodipicolinate from L-aspartate
Step 1 of 4: aspartate kinase (EC 2.7.2.4). Genes: QWE_23754 (K2PW89)
  L-aspartate + ATP = 4-phospho-L-aspartate + ADP [RHEA:23776]
Step 2 of 4: aspartate-semialdehyde dehydrogenase (EC 1.2.1.11). Genes: asd (QWE_01250, K2PJQ9)
  L-aspartate 4-semialdehyde + phosphate + NADP(+) = 4-phospho-L-aspartate + NADPH + H(+) [RHEA:24284]
Step 3 of 4: 4-hydroxy-tetrahydrodipicolinate synthase (EC 4.3.3.7). Genes: dapA (QWE_16838, K2PBQ9)
  L-aspartate 4-semialdehyde + pyruvate = (2S,4S)-4-hydroxy-2,3,4,5-tetrahydrodipicolinate + H2O + H(+) [RHEA:34171]
Step 4 of 4: 4-hydroxy-tetrahydrodipicolinate reductase (EC 1.17.1.8). Genes: dapB (QWE_06103, K2QHL9)
  (S)-2,3,4,5-tetrahydrodipicolinate + NAD(+) + H2O = (2S,4S)-4-hydroxy-2,3,4,5-tetrahydrodipicolinate + NADH + H(+) [RHEA:35323]
  (S)-2,3,4,5-tetrahydrodipicolinate + NADP(+) + H2O = (2S,4S)-4-hydroxy-2,3,4,5-tetrahydrodipicolinate + NADPH + H(+) [RHEA:35331]

Sub-pathway: LL-2,6-diaminopimelate from (S)-tetrahydrodipicolinate (succinylase route)
Step 1 of 3: 2,3,4,5-tetrahydropyridine-2,6-dicarboxylate N-succinyltransferase (EC 2.3.1.117). Genes: dapD (QWE_20088, K2QA06)
  (S)-2,3,4,5-tetrahydrodipicolinate + succinyl-CoA + H2O = (S)-2-succinylamino-6-oxoheptanedioate + CoA [RHEA:17325]
Step 3 of 3: succinyl-diaminopimelate desuccinylase (EC 3.5.1.18). Genes: dapE (QWE_20098, K2PA92), QWE_07076 (K2Q3Y1)
  N-succinyl-(2S,6S)-2,6-diaminopimelate + H2O = (2S,6S)-2,6-diaminopimelate + succinate [RHEA:22608]

Sub-pathway: DL-2,6-diaminopimelate from LL-2,6-diaminopimelate
Step 1 of 1: diaminopimelate epimerase (EC 5.1.1.7). Genes: dapF (QWE_01370, K2QZX0)
  (2S,6S)-2,6-diaminopimelate = meso-2,6-diaminopimelate [RHEA:15393]

Sub-pathway: L-lysine from DL-2,6-diaminopimelate
Step 1 of 1: diaminopimelate decarboxylase (EC 4.1.1.20). Genes: lysA (QWE_02800, K2PKH8)
  meso-2,6-diaminopimelate + H(+) = L-lysine + CO2 [RHEA:15101]

Pathway: L-lysine biosynthesis via DAP pathway (amino-acid biosynthesis) in Agrobacterium albertimagni AOL15.
